L-isoleucine biosynthesis in Falsirhodobacter algicola

Class: Amino-acid biosynthesis. Proteins placed by automatic annotation (unreviewed entries).

Sub-pathway: 2-oxobutanoate from L-threonine
Step 1 of 1: threonine ammonia-lyase (EC 4.3.1.19). Genes: ilvA (GR316_09340, A0A8J8SLE8)
  L-threonine = 2-oxobutanoate + NH4(+) [RHEA:22108]

Sub-pathway: L-isoleucine from 2-oxobutanoate
Step 1 of 4: acetolactate synthase (EC 2.2.1.6). Genes: GR316_02395 (A0A8J8MRR4), ilvN (GR316_02390, A0A8J8MS63)
  2 pyruvate + H(+) = (2S)-2-acetolactate + CO2 [RHEA:25249]
Step 2 of 4: ketol-acid reductoisomerase (NADP(+)) (EC 1.1.1.86); ketol-acid reductoisomerase [NAD(P)(+)] (EC 1.1.1.383). Genes: ilvC (GR316_00610, A0A8J8SJX0)
  (2R)-2,3-dihydroxy-3-methylbutanoate + NADP(+) = (2S)-2-acetolactate + NADPH + H(+) [RHEA:22068]
  (2R,3R)-2,3-dihydroxy-3-methylpentanoate + NADP(+) = (S)-2-ethyl-2-hydroxy-3-oxobutanoate + NADPH + H(+) [RHEA:13493]
Step 3 of 4: dihydroxy-acid dehydratase (EC 4.2.1.9). Genes: ilvD (GR316_06765, A0A8J8MT89)
  (2R)-2,3-dihydroxy-3-methylbutanoate = 3-methyl-2-oxobutanoate + H2O [RHEA:24809]
  (2R,3R)-2,3-dihydroxy-3-methylpentanoate = (S)-3-methyl-2-oxopentanoate + H2O [RHEA:27694]
Step 4 of 4: branched-chain-amino-acid transaminase (EC 2.6.1.42). Genes: ilvE (GR316_07465, A0A8J8MSZ1)
  L-isoleucine + 2-oxoglutarate = (S)-3-methyl-2-oxopentanoate + L-glutamate [RHEA:24801]
  L-valine + 2-oxoglutarate = 3-methyl-2-oxobutanoate + L-glutamate [RHEA:24813]
  L-leucine + 2-oxoglutarate = 4-methyl-2-oxopentanoate + L-glutamate [RHEA:18321]
